Selenocysteinyl-tRNA(Sec) biosynthesis in Viridothelium virens

Class: Aminoacyl-tRNA biosynthesis. Proteins placed by automatic annotation (unreviewed entries).

Other members. Genes: EV356DRAFT_487380 (A0A6A6H5F8), EV356DRAFT_514823 (A0A6A6HAA6)
